Organism: Corynebacterium frankenforstense DSM 45800. Proteins placed by automatic annotation (unreviewed entries).

Sub-pathway: N-formimidoyl-L-glutamate from L-histidine
Step 2 of 3: urocanate hydratase (EC 4.2.1.49). Genes: hutU (CFRA_00400, A0A1L7CQ97)
  4-imidazolone-5-propanoate = trans-urocanate + H2O [RHEA:13101]
Step 3 of 3: imidazolonepropionase (EC 3.5.2.7). Genes: CFRA_00380 (A0A1L7CQ74)
  4-imidazolone-5-propanoate + H2O = N-formimidoyl-L-glutamate [RHEA:23660]

Sub-pathway: L-glutamate from N-formimidoyl-L-glutamate (hydrolase route)
Step 1 of 1: formimidoylglutamase (EC 3.5.3.8). Genes: hutG (CFRA_00410, A0A1L7CQ99)
  N-formimidoyl-L-glutamate + H2O = formamide + L-glutamate [RHEA:22492]

Pathway: L-histidine degradation into L-glutamate (amino-acid degradation) in Corynebacterium frankenforstense DSM 45800.
